External stimuli response > virus > virus infection > resistance factor (BTR1)
Saccharum spontaneum, MapMan bin assignment (PLAZA 5.0)

Identifier: 26.11.3.2
Parent bin: External stimuli response > virus > virus infection

Genes assigned to this bin (5):
- Sspon.04G0000280-1A
- Sspon.04G0000280-1P
- Sspon.04G0000280-2B
- Sspon.04G0000280-3C
- Sspon.04G0000280-4D
